Organism: Legionella parisiensis. Proteins placed by automatic annotation (unreviewed entries).

Sub-pathway: L-glutamate from L-proline
Step 2 of 2: L-glutamate gamma-semialdehyde dehydrogenase (EC 1.2.1.88); proline dehydrogenase (EC 1.5.5.2). Genes: putA (lpari_00313, A0A1E5JVZ2)
  L-glutamate 5-semialdehyde + NAD(+) + H2O = L-glutamate + NADH + 2 H(+) [RHEA:30235]
  L-proline + a quinone = (S)-1-pyrroline-5-carboxylate + a quinol + H(+) [RHEA:23784]

Pathway: L-proline degradation into L-glutamate (amino-acid degradation) in Legionella parisiensis.
